Organism: Mus musculus (translated from human by orthology)

Regulation collected from pathway and interaction resources:
Dag1 (Dystroglycan 1) acts on [this gene product] [Baccin2019, SPIKE, connectomeDB2020; PMID 27614294, 16709410]
Foxm1 activates [this gene product] [SPIKE, Wang; PMID 15817462]
Signalling regulators without a cited paper, each activates [this gene product]: Casp3, Casp7, Egf, Egfr, Prkca [Wang]
Signalling regulators without a cited paper, each acts on [this gene product]: Trim24 [PhosphoPoint]
Ar (Androgen receptor) regulates transcription of [this gene product] [HTRIdb; PMID 20610535]
Foxm1 induces transcription of [this gene product] [ExTRI, NTNU.Curated, TFe, DoRothEA confidence A; PMID 15817462]
Binding partners, no direction known: Apc [SPIKE; PMID 20936779]; Atf7ip [HPRD, SPIKE; PMID 15231748]; Brd7 [HPRD, SPIKE; PMID 16169070]; Cops6 [HPRD, SPIKE; PMID 16169070]; Eef1a1 [HPRD, SPIKE; PMID 16169070]; Gapdh [HPRD, SPIKE; PMID 16169070, 16713569]; Gapdh [HPRD, SPIKE; PMID 16169070, 16713569]; Gapdhrt2 [HPRD, SPIKE; PMID 16169070, 16713569]; Lamb1 [ACSN, Wang; PMID 10809728]; Lamc1 [ACSN, Wang; PMID 10809728]; Lrif1 [HPRD, SPIKE; PMID 16169070]; Med31 [HPRD, SPIKE; PMID 16169070]; Ptn [HPRD, SPIKE; PMID 16169070, 16713569]; Tp53 [HPRD, Lit-BM-17, SPIKE; PMID 16169070, 25241761, 16713569]; Ubr1 [HPRD, SPIKE; PMID 16169070]; Unc119 [HPRD, SPIKE; PMID 16169070]; Zhx1 [HPRD, SPIKE; PMID 16169070, 16713569]

Target: Lama4
Identifier: P97927
Protein name: Laminin subunit alpha-4